A KEGG organism pathway
Organism: Brachyspira pilosicoli WesB (Prokaryotes > Bacteria > Spirochaetota > Brachyspira)
Genes are placed on KEGG's reference pathway by orthology. The organism may not use every step.

## Reactions
- (3S)-3-Hydroxyadipyl-CoA => 3-Oxoadipyl-CoA. (3S)-3-Hydroxyadipyl-CoA + NAD+ <=> 3-Oxoadipyl-CoA + NADH + H+ (R06941, EC 1.1.1.157). Catalysed by 3-hydroxybutyryl-CoA dehydrogenase: WESB_2021.
- Phenylpyruvate <=> L-Phenylalanine. L-Phenylalanine + 2-Oxoglutarate <=> Phenylpyruvate + L-Glutamate (R00694, EC 2.6.1.1, 2.6.1.9). Catalysed by aspartate aminotransferase: WESB_1083; histidinol-phosphate aminotransferase: hisC (WESB_1874).

The pathway described above: Phenylalanine metabolism - Brachyspira pilosicoli WesB
KEGG pathway bpw00360
Class: Metabolism > Amino acid metabolism
